Hydrogen sulfide biosynthesis in Rhinocladiella mackenziei CBS 650.93

Class: Sulfur metabolism. Proteins placed by automatic annotation (unreviewed entries).

Sub-pathway: sulfite from sulfate
Step 1 of 3: sulfate adenylyltransferase (EC 2.7.7.4); adenylyl-sulfate kinase (EC 2.7.1.25). Genes: MET3 (Z518_05590, A0A0D2J6N8)
  sulfate + ATP + H(+) = adenosine 5'-phosphosulfate + diphosphate [RHEA:18133]
  adenosine 5'-phosphosulfate + ATP = 3'-phosphoadenylyl sulfate + ADP + H(+) [RHEA:24152]
Step 2 of 3: adenylyl-sulfate kinase (EC 2.7.1.25). Genes: Z518_05784 (A0A0D2H3B9)
  adenosine 5'-phosphosulfate + ATP = 3'-phosphoadenylyl sulfate + ADP + H(+) [RHEA:24152]
